Organism: Ceratophyllum demersum
Source: MapMan bin assignment (PLAZA 5.0)

Genes assigned to this bin (1):
- CDE06G1011

MapMan bin: Lipid metabolism > lipid degradation > fatty acid degradation > auxiliary degradation activities > dienoyl-CoA reductase
Identifier: 5.7.3.5.3
Parent bin: Lipid metabolism > lipid degradation > fatty acid degradation > auxiliary degradation activities
